One subsystem of Path2Models BMID000000141944, a genome-scale metabolic model of Magnaporthe oryzae (strain 70-15 / ATCC MYA-4617 / FGSC 8958): 12 reactions and 13 genes.
The model assigns no subsystems; reactions are grouped by the KEGG pathway of their KEGG reaction, so a group may be only a fragment of its pathway. Arrows are two-way because the pipeline did not curate directions.

- H(+) + NADPH + O-alkylglycerone phosphate <=> NADP(+) + 1-alkyl-sn-glycerol 3-phosphate in the intracellular. R04360 (EC 1.1.1.101), encoded by MGG_12983 or MGG_16186.
- H(+) + 1-alkyl-sn-glycero-3-phosphocholine + acetate <=> 1-alkyl-2-acetyl-sn-glycero-3-phosphocholine + H2O in the intracellular. 1-Alkyl-2-acetyl-sn-glycero-3-phosphocholine acetohydrolase (EC 3.1.1.47), encoded by MGG_04084 or MGG_09369 or MGG_08856.
- 1-alkyl-sn-glycero-3-phosphocholine + acetyl-CoA(4-) <=> CoA + 1-alkyl-2-acetyl-sn-glycero-3-phosphocholine in the intracellular. Acetyl-CoA:1-alkyl-sn-glycero-3-phosphocholine 2-O-acetyltransferase (EC 2.3.1.67), encoded by MGG_08856 or MGG_04084 or MGG_09369.
- 1-alkyl-sn-glycero-3-phosphocholine + fatty acid anion <=> 2-acyl-1-alkyl-sn-glycero-3-phosphocholine + H2O in the intracellular. Plasmanylcholine 2-acylhydrolase (EC 3.1.1.4), encoded by MGG_01523 or MGG_05933.
- 1-alkyl-sn-glycero-3-phosphocholine + acyl-CoA <=> CoA + 2-acyl-1-alkyl-sn-glycero-3-phosphocholine in the intracellular. Acyl-CoA:1-alkyl-sn-glycero-3-phosphocholine O-acyltransferase (EC 2.3.1.23, 2.3.1.63), encoded by MGG_01523 or MGG_05933.
- H2O + 2-Acyl-1-alkyl-sn-glycero-3-phosphate <=> 2 H(+) + phosphate + 1-alkyl-2-acyl-sn-glycerol in the intracellular. 1-Alkyl-2-acyl-sn-glycero-3-phosphate phosphohydrolase (EC 3.1.3.4), encoded by MGG_01311.
- CDP-ethanolamine(1-) + 1-alkyl-2-acyl-sn-glycerol <=> CMP + 1-alkyl-2-acyl-sn-glycero-3-phosphoethanolamine in the intracellular. CDPethanolamine:1-alkyl-2-acylglycerol ethanolaminephosphotransferase (EC 2.7.8.1), encoded by MGG_02633 or MGG_03690.
- 1-(alk-1-enyl)-sn-glycero-3-phosphoethanolamine + fatty acid anion <=> 1-(alk-1-enyl)-2-acyl-sn-glycero-3-phosphoethanolamine + H2O in the intracellular. Plasmenylethanolamine 2-acylhydrolase (EC 3.1.1.4), encoded by MGG_01523 or MGG_05933.
- H(+) + 1-(alk-1-enyl)-2-acyl-sn-glycero-3-phosphoethanolamine + CMP <=> 1-O-(alk-1-enyl)-2-O-acylglycerol + CDP-ethanolamine(1-) in the intracellular. R07384 (EC 2.7.8.1), encoded by MGG_02633 or MGG_03690.
- H(+) + phosphoethanolamine + 1-O-(alk-1-enyl)-2-O-acylglycerol <=> 1-(alk-1-enyl)-2-acyl-sn-glycero-3-phosphoethanolamine + H2O in the intracellular. Plasmenylethanolamine ethanolamine phosphohydrolase (EC 3.1.4.3), encoded by MGG_02633 or MGG_03690.
- H(+) + 1-(alk-1-enyl)-2-acyl-sn-glycero-3-phosphoethanolamine + H2O <=> ethanolamine + 2-Acyl-1-(1-alkenyl)-sn-glycero-3-phosphate in the intracellular. R07385 (EC 3.1.4.4), encoded by MGG_00960 or MGG_05804 or MGG_06174.
- CoA + 1-(alk-1-enyl)-2-acyl-sn-glycero-3-phosphoethanolamine <=> acyl-CoA + 1-(alk-1-enyl)-sn-glycero-3-phosphoethanolamine in the intracellular. Acyl-CoA:1-alkenylglycerophosphoethanolamine O-acyltransferase (EC 2.3.1.121), encoded by MGG_01523 or MGG_05933.

Subsystem: Ether lipid metabolism